A KEGG organism pathway
Organism: Photobacterium gaetbulicola (Prokaryotes > Bacteria > other Gammaproteobacteria > Photobacterium)
Projected from a reference pathway through KEGG orthologs, so not all of it need apply to this organism.

[Reaction sequence 1]
Step 1: Carbamoyl phosphate + L-Ornithine => L-Citrulline. Carbamoyl phosphate + L-Ornithine <=> Orthophosphate + L-Citrulline (R01398, EC 2.1.3.3). Catalysed by ornithine carbamoyltransferase: H744_2c3311.
Step 2: L-Citrulline + L-Aspartate => N-(L-Arginino)succinate. ATP + L-Citrulline + L-Aspartate <=> AMP + Diphosphate + N-(L-Arginino)succinate (R01954, EC 6.3.4.5). Catalysed by argininosuccinate synthase: H744_2c0527.
Step 3: N-(L-Arginino)succinate => L-Arginine + Fumarate. N-(L-Arginino)succinate <=> Fumarate + L-Arginine (R01086, EC 4.3.2.1). Catalysed by argininosuccinate lyase / amino-acid N-acetyltransferase: H744_2c0528.

[Reaction sequence 2 (genes listed for only part of it)]
Step 1: Ammonia => L-Glutamine. ATP + L-Glutamate + Ammonia <=> ADP + Orthophosphate + L-Glutamine (R00253, EC 6.3.1.2). Catalysed by glutamine synthetase: H744_1c1241, H744_2c0198.
Step 2: L-Glutamine => Carbamoyl phosphate. 2 ATP + L-Glutamine + HCO3- + H2O <=> 2 ADP + Orthophosphate + L-Glutamate + Carbamoyl phosphate (R00575, EC 6.3.5.5). Catalysed by carbamoyl-phosphate synthase large subunit: H744_2c3195; carbamoyl-phosphate synthase small subunit: H744_2c3196.
Step 3: Carbamoyl phosphate => L-Citrulline. Reaction R01398 (H744_2c3311), as in step 1 of reaction sequence 1.
Step 4: L-Citrulline => N-(L-Arginino)succinate. Reaction R01954 (H744_2c0527), as in step 2 of reaction sequence 1.
Step 5: N-(L-Arginino)succinate => L-Arginine. Reaction R01086 (H744_2c0528), as in step 3 of reaction sequence 1.
Step 6: L-Arginine => CO2 + Ammonia. Reaction R13308. No gene is listed for this step.

[Reaction sequence 3 (genes listed for only part of it)]
Step 1: L-Glutamate => N-Acetyl-L-glutamate. Acetyl-CoA + L-Glutamate <=> CoA + N-Acetyl-L-glutamate (R00259, EC 2.3.1.1). Catalysed by argininosuccinate lyase / amino-acid N-acetyltransferase: H744_2c0528; amino-acid N-acetyltransferase: H744_2c0896.
Step 2: N-Acetyl-L-glutamate => N-Acetyl-L-glutamate 5-phosphate. ATP + N-Acetyl-L-glutamate <=> ADP + N-Acetyl-L-glutamate 5-phosphate (R02649, EC 2.7.2.8). Catalysed by acetylglutamate kinase: H744_2c0526.
Step 3: N-Acetyl-L-glutamate 5-phosphate => N-Acetyl-L-glutamate 5-semialdehyde. N-Acetyl-L-glutamate 5-semialdehyde + Orthophosphate + NADP+ <=> N-Acetyl-L-glutamate 5-phosphate + NADPH + H+ (R03443, EC 1.2.1.38). Catalysed by N-acetyl-gamma-glutamyl-phosphate reductase: H744_2c0525.
Step 4: N-Acetyl-L-glutamate 5-semialdehyde => N-Acetylornithine. N-Acetylornithine + 2-Oxoglutarate <=> N-Acetyl-L-glutamate 5-semialdehyde + L-Glutamate (R02283, EC 2.6.1.11). Catalysed by acetylornithine/N-succinyldiaminopimelate aminotransferase: H744_2c0547.
Step 5: N-Acetylornithine => L-Ornithine. Reaction R00669 or R02282. No gene is listed for this step.

[Further reactions]
L-Glutamate <=> Ammonia. L-Glutamate + NAD+ + H2O <=> 2-Oxoglutarate + Ammonia + NADH + H+ (R00243, EC 1.4.1.2, 1.4.1.3). Catalysed by glutamate dehydrogenase (NAD(P)+): H744_1c0790; glutamate dehydrogenase: H744_2c1955.
Ammonia <=> Carbamoyl phosphate. ATP + Ammonia + HCO3- <=> ADP + Carbamoyl phosphate + H2O (R00150, EC 2.7.2.2). Catalysed by carbamate kinase: H744_1c0256, H744_1c1503, H744_2c1682, H744_2c2519, H744_2c3310.
L-Glutamate <=> Ammonia. L-Glutamate + NADP+ + H2O <=> 2-Oxoglutarate + Ammonia + NADPH + H+ (R00248, EC 1.4.1.3). Catalysed by glutamate dehydrogenase (NAD(P)+): H744_1c0790.
L-Arginine <=> L-Citrulline. L-Arginine + H2O <=> L-Citrulline + Ammonia (R00552, EC 3.5.3.6). Catalysed by arginine deiminase: H744_2c3309.
L-Glutamine => Ammonia. L-Glutamine + H2O <=> L-Glutamate + Ammonia (R00256, EC 3.5.1.2, 6.3.5.5). Catalysed by glutaminase: H744_2c0766; carbamoyl-phosphate synthase large subunit: H744_2c3195; carbamoyl-phosphate synthase small subunit: H744_2c3196.
Urea => Ammonia + HCO3-. Urea + 2 H2O <=> HCO3- + 2 Ammonia (R13420, EC 3.5.1.5). Catalysed by urease subunit alpha: H744_1c1420; urease subunit beta: H744_1c1421; urease subunit gamma: H744_1c1422.
2-Oxoglutarate => L-Glutamate. L-Alanine + 2-Oxoglutarate <=> Pyruvate + L-Glutamate (R00258, EC 2.6.1.2). Catalysed by alanine-synthesizing transaminase: H744_2c2767.
2-Oxoglutarate => L-Glutamate. L-Aspartate + 2-Oxoglutarate <=> Oxaloacetate + L-Glutamate (R00355, EC 2.6.1.1). Catalysed by aspartate aminotransferase: H744_1c0965.

Name of this pathway: Arginine biosynthesis - Photobacterium gaetbulicola
KEGG pathway pgb00220
Class: Metabolism > Amino acid metabolism

[Modules complete in this genome]
Arginine biosynthesis, ornithine => arginine (M00844)
